Transport, Outer Membrane Porin in Auraticoccus monumenti MON 2 2
Subsystem of EMBL GEMs Auraticoccus monumenti MON 2 2, a genome-scale metabolic model of Auraticoccus monumenti MON 2 2. It holds 31 reactions and 1 gene.
The model file names no subsystems; reactions are grouped by the subsystem or pathway that their identifiers have in BiGG, VMH, KEGG or MetaCyc, so a group may be only a fragment of its pathway.

1. 3 hydroxyphenylacetic acid transport via diffusion extracellular to periplasm
   3 Hydroxyphenylacetic acid [extracellular space] ⇌ 3 Hydroxyphenylacetic acid [periplasm]
   Genes: WP_090592214.1

2. Adenine transport via diffusion (extracellular to periplasm)
   Adenine [extracellular space] ⇌ Adenine [periplasm]

3. GlcNAc-anhMurNAc transport via diffusion (extracellular to periplasm)
   N-Acetyl-D-glucosamine(anhydrous)N-Acetylmuramic acid [extracellular space] ⇌ N-Acetyl-D-glucosamine(anhydrous)N-Acetylmuramic acid [periplasm]

4. Arsenite transport via diffusion (extracellular to periplasm)
   Arsenite [extracellular space] ⇌ Arsenite [periplasm]

5. Cellobiose transport transport via diffusion extracellular to periplasm
   Cellobiose [extracellular space] ⇌ Cellobiose [periplasm]
   Genes: WP_090592214.1

6. Cellobiose transport via permease
   Cellobiose [periplasm] → Cellobiose [cytosol]

7. Copper (Cu+2) transport via diffusion (extracellular to periplasm)
   Cu2+ [extracellular space] ⇌ Cu2+ [periplasm]

8. D-Alanine transport via diffusion (extracellular to periplasm)
   D-Alanine [extracellular space] ⇌ D-Alanine [periplasm]

9. D-arabinose transport via diffusion (extracellular to periplasm)
   D Arabinose [extracellular space] ⇌ D Arabinose [periplasm]
   Genes: WP_090592214.1

10. L-fucose transport via diffusion (extracellular to periplasm)
   L-Fucose [extracellular space] ⇌ L-Fucose [periplasm]

11. Glycero-3-phosphocholine transport via diffusion (extracellular to periplasm)
   Sn-Glycero-3-phosphocholine [extracellular space] ⇌ Sn-Glycero-3-phosphocholine [periplasm]

12. Glycero-3-phosphoethanolamine transport via diffusion (extracellular to periplasm)
   Sn-Glycero-3-phosphoethanolamine [extracellular space] ⇌ Sn-Glycero-3-phosphoethanolamine [periplasm]

13. Glycerophoglycerol transport via diffusion (extracellular to periplasm)
   Glycerophosphoglycerol [extracellular space] ⇌ Glycerophosphoglycerol [periplasm]

14. Glucose transport via diffusion (extracellular to periplasm)
   D-Glucose [extracellular space] ⇌ D-Glucose [periplasm]

15. L-glutamine transport via diffusion (extracellular to periplasm)
   L-Glutamine [extracellular space] ⇌ L-Glutamine [periplasm]

16. Glutathione transport via diffusion (extracellular to periplasm)
   Reduced glutathione [extracellular space] ⇌ Reduced glutathione [periplasm]

17. H2O transport via diffusion (extracellular to periplasm)
   H2O [extracellular space] ⇌ H2O [periplasm]
   Genes: none (spontaneous)

18. H2s transport via diffusion (extracellular to periplasm)
   Hydrogen sulfide [extracellular space] ⇌ Hydrogen sulfide [periplasm]

19. L-histidine transport via diffusion (extracellular to periplasm)
   L-Histidine [extracellular space] ⇌ L-Histidine [periplasm]

20. Citrate transport via diffusion extracellular to periplasm
   Isocitrate [extracellular space] ⇌ Isocitrate [periplasm]

21. Inositol transport via diffusion (extracellular to periplasm)
   Myo-Inositol [extracellular space] ⇌ Myo-Inositol [periplasm]

22. Melibiose transport via diffusion (extracellular to periplasm)
   Melibiose [extracellular space] ⇌ Melibiose [periplasm]

23. Ammonia transport via diffusion (extracellular to periplasm)
   Ammonium [extracellular space] ⇌ Ammonium [periplasm]
   Genes: none (spontaneous)

24. Phosphate transport via diffusion (extracellular to periplasm)
   Phosphate [extracellular space] ⇌ Phosphate [periplasm]

25. Propionate transport via diffusion
   Propionate (n-C3:0) [extracellular space] ⇌ Propionate (n-C3:0) [periplasm]

26. L-Prolinylglycine transport via diffusion (extracellular to periplasm)
   L-Prolinylglycine [extracellular space] ⇌ L-Prolinylglycine [periplasm]

27. Raffinose transport transport via diffusion extracellular to periplasm
   Raffinose [extracellular space] ⇌ Raffinose [periplasm]
   Genes: WP_090592214.1

28. Ribose transport via diffusion (extracellular to periplasm)
   D-Ribose [extracellular space] ⇌ D-Ribose [periplasm]

29. UMP transport via diffusion (extracellular to periplasm)
   UMP [extracellular space] ⇌ UMP [periplasm]

30. Uracil transport via diffusion (extracellular to periplasm)
   Uracil [extracellular space] ⇌ Uracil [periplasm]

31. Zinc (Zn+2) transport via diffusion (extracellular to periplasm)
   Zinc [extracellular space] ⇌ Zinc [periplasm]